Glycolysis / Gluconeogenesis in Neisseria brasiliensis
Subsystem of 2666100.4 (emmamglass/PATHGENN), a genome-scale metabolic model of Neisseria brasiliensis. It holds 23 reactions and 33 genes.
The model file names no subsystems; reactions are grouped by the subsystem or pathway that their identifiers have in BiGG, VMH, KEGG or MetaCyc, so a group may be only a fragment of its pathway.
Identifiers like tbz:BK011_03200 are KEGG genes, often of other species, which seem to stand in for this genome's matching genes.

1. Itp:Oxaloacetate Carboxy-Lyase (Adding Itp; Phosphoenolpyruvate-Forming) (rxn00519_c), EC 4.1.1.32
   Oxaloacetate + ITP → Phosphoenolpyruvate + IDP + CO2  (cytosol)
   Genes: tbz:BK011_03200

2. Gtp:Oxaloacetate Carboxy-Lyase (Adding Gtp;Phosphoenolpyruvate-Forming) (rxn00305_c), EC 4.1.1.32
   GTP + Oxaloacetate ⇌ GDP + CO2 + Phosphoenolpyruvate  (cytosol)
   Genes: tbz:BK011_03200

3. 14-3-2-protein (rxn37953_c), EC 4.2.1.11
   2-Phospho-D-glycerate ⇌ H2O + Phosphoenolpyruvate  (cytosol)
   Genes: nbl:GJV52_12235

4. ATP:pyruvate 2-O-phosphotransferase (rxn35242_c), EC 2.7.1.40
   ADP + Phosphoenolpyruvate + H+ ⇌ ATP + Pyruvate  (cytosol)
   Genes: nbl:GJV52_06215

5. pyruvate dehydrogenase E1 component alpha subunit (rxn31361_c), EC 1.2.4.1, 2.2.1.6, 4.1.1.1
   Pyruvate + TPP + H+ → 2-Hydroxyethyl-ThPP + CO2  (cytosol)
   Genes: nbl:GJV52_11190 or nbl:GJV52_02255 or nbl:GJV52_02250 or rub:GBA63_11955

6. 2-(alpha-Hydroxyethyl)thiamine diphosphate:lipoamide (rxn34254_c), EC 1.2.4.1
   Lipoamide + 2-Hydroxyethyl-ThPP ⇌ TPP + S-Acetyldihydrolipoamide  (cytosol)
   Genes: nbl:GJV52_11190

7. DIHYDLIPACETRANS-RXN (rxn38077_c), EC 2.3.1.12
   Acetyl-CoA + Dihydrolipoamide ⇌ CoA + S-Acetyldihydrolipoamide  (cytosol)
   Genes: nbl:GJV52_11195

8. D-fructose 1,6-diphosphatase (rxn30665_c), EC 3.1.3.11
   1,6-di-O-phosphonato-beta-D-fructofuranose + H2O ⇌ 6-O-phosphonato-beta-D-fructofuranose + Phosphate  (cytosol)
   Genes: nbl:GJV52_09950

9. RXN-6182 (rxn38399_c), EC 5.3.1.9
   6-O-phosphonato-alpha-D-glucopyranose ⇌ 6-O-phosphonato-beta-D-fructofuranose  (cytosol)
   Genes: nbl:GJV52_04245 or nbl:GJV52_08785

10. ALCOHOL-DEHYDROG-RXN (rxn38034_c), EC 1.1.1.1, 1.1.1.71
   Ethanol + NAD ⇌ NADH + H+ + Acetaldehyde  (cytosol)
   Genes: naq:D0T90_00265 or nbl:GJV52_00490 or std:SPPN_10495

11. Aldehyde Dehydrogenase, Putative (Aldh) (rxn31362_c), EC 1.2.1.3, 1.2.1.5
   H2O + NAD + Acetaldehyde ⇌ NADH + Acetate + 2 H+  (cytosol)
   Genes: nbl:GJV52_00495

12. 3-PGK (rxn38257_c), EC 2.7.2.3
   3-Phosphoglycerate + ATP ⇌ ADP + 1,3-Bisphospho-D-glycerate  (cytosol)
   Genes: nbl:GJV52_05730 or dsd:GD606_04755

13. 3-phosphoglyceraldehyde dehydrogenase (rxn38113_c), EC 1.2.1.12, 1.2.1.59
   Glyceraldehyde3-phosphate + NAD + Phosphate ⇌ 1,3-Bisphospho-D-glycerate + NADH + H+  (cytosol)
   Genes: nbl:GJV52_03480 or nbl:GJV52_05345

14. ATP:alpha-D-glucose 6-phosphotransferase (rxn38359_c), EC 2.7.1.1, 2.7.1.2
   ATP + ALPHA-D-GLUCOSE ⇌ 6-O-phosphonato-alpha-D-glucopyranose + ADP + H+  (cytosol)
   Genes: upi:EJG51_007175 or nbl:GJV52_08775

15. Phosphoglucomutase (rxn33867_c), EC 5.4.2.2, 5.4.2.5
   Glucose-1-phosphate ⇌ D-glucose-6-phosphate  (cytosol)
   Genes: nbl:GJV52_01030 or salx:SALLE_v1c03860

16. Glucose-6-Phosphate Isomerase (rxn34220_c), EC 5.1.3.15, 5.3.1.9
   D-glucose-6-phosphate ⇌ beta-D-Glucose 6-phosphate  (cytosol)
   Genes: stek:AXG53_18125 or nbl:GJV52_04245 or nbl:GJV52_08785

17. Glucokinase (rxn33404_c), EC 2.7.1.1, 2.7.1.2
   beta-D-Glucose + ATP ⇌ beta-D-Glucose 6-phosphate + ADP + H+  (cytosol)
   Genes: upi:EJG51_007175 or nbl:GJV52_08775

18. Glucose-6-Phosphate Isomerase (rxn33486_c), EC 5.3.1.9
   beta-D-Glucose 6-phosphate ⇌ D-fructose-6-phosphate  (cytosol)
   Genes: nbl:GJV52_04245 or nbl:GJV52_08785

19. Enzyme N6-(Dihydrolipoyl)Lysine:Nad+ Oxidoreductase; Dihydrolipoyl Dehydrogenase (rxn31329_c), EC 1.8.1.4
   Dihydrolipoamide-E + NAD ⇌ NADH + H+ + Enzyme N6-(lipoyl)lysine  (cytosol)
   Genes: nbl:GJV52_09360 or nbl:GJV52_11200 or hgi:ABY42_14755 or nbl:GJV52_11570

20. Aldose 1-epimerase (rxn34185_c), EC 5.1.3.3
   D-Glucose ⇌ beta-D-Glucose  (cytosol)
   Genes: nbl:GJV52_01040

21. 1,6-Diphosphofructose aldolase (rxn38097_c), EC 4.1.2.13
   1,6-di-O-phosphonato-beta-D-fructofuranose ⇌ Glycerone-phosphate + Glyceraldehyde3-phosphate  (cytosol)
   Genes: nbl:GJV52_03140

22. Triosephosphate Isomerase (rxn33035_c), EC 5.3.1.1
   Glyceraldehyde3-phosphate ⇌ Glycerone-phosphate  (cytosol)
   Genes: nbl:GJV52_07075

23. 2-Phospho-D-glycerate 2,3-phosphomutase (rxn35234_c), EC 5.4.2.1, 5.4.2.11, 5.4.2.12
   3-Phosphoglycerate ⇌ 2-Phospho-D-glycerate  (cytosol)
   Genes: nbl:GJV52_03805 or hali:BV210_09770

Genes: tbz:BK011_03200, nbl:GJV52_09950, nbl:GJV52_03480, nbl:GJV52_05345, naq:D0T90_00265, nbl:GJV52_00490, std:SPPN_10495, nbl:GJV52_05730, dsd:GD606_04755, upi:EJG51_007175, nbl:GJV52_08775, stek:AXG53_18125, nbl:GJV52_04245, nbl:GJV52_08785, nbl:GJV52_01030, salx:SALLE_v1c03860, nbl:GJV52_00495, nbl:GJV52_11190, nbl:GJV52_02255, nbl:GJV52_02250, rub:GBA63_11955, nbl:GJV52_12235, nbl:GJV52_09360, nbl:GJV52_11200, hgi:ABY42_14755, nbl:GJV52_11570, nbl:GJV52_06215, nbl:GJV52_01040, nbl:GJV52_07075, nbl:GJV52_03140, nbl:GJV52_03805, hali:BV210_09770, nbl:GJV52_11195